Pathway: Glycosaminoglycan biosynthesis - keratan sulfate - Cygnus atratus (black swan)
KEGG pathway cata00533
Organism: Cygnus atratus (black swan) (Eukaryotes > Animals > Birds > Anseriformes)
The steps and any description are KEGG's general ones. This genome's genes are matched to them by orthology.
Class: Metabolism > Glycan biosynthesis and metabolism

Genes
* FUT8 (118249768): alpha-(1,6)-fucosyltransferase [K00717; EC 2.4.1.68]
* B3GNT2 (118251097): N-acetyllactosaminide beta-1,3-N-acetylglucosaminyltransferase 2 [K00741; EC 2.4.1.149]
* ST3GAL1 (118255469): CMP-N-acetylneuraminate-beta-galactosamide- alpha-2,3-sialyltransferase 1 [K00780; EC 2.4.3.2, 2.4.3.4]
* ST3GAL3 (118243524): CMP-N-acetylneuraminate-beta-1,4-galactoside alpha-2,3-sialyltransferase isoform X1 [K00781; EC 2.4.3.6]
* CHST1 (118244517): carbohydrate sulfotransferase 1 isoform X1 [K01022; EC 2.8.2.21]
* ST3GAL2 (118246539): CMP-N-acetylneuraminate-beta-galactosamide- alpha-2,3-sialyltransferase 2 [K03368; EC 2.4.3.2, 2.4.3.4]
* CHST2 (118247141): carbohydrate 6-sulfotransferase 2 [K04745; EC 2.8.2.-]
* 118257805: carbohydrate 6-sulfotransferase 4 [K04746; EC 2.8.2.-]
* B4GALT1 (118256243): beta-1,4-galactosyltransferase 1 [K07966; EC 2.4.1.22, 2.4.1.90, 2.4.1.38, 2.4.1.-]
* B4GALT2 (118243719): beta-1,4-galactosyltransferase 2 [K07967; EC 2.4.1.22, 2.4.1.90, 2.4.1.38, 2.4.1.-]
* 118245197: beta-1,4-galactosyltransferase 3-like [K07968; EC 2.4.1.90, 2.4.1.38, 2.4.1.-]
* B4GALT3 (118260502): beta-1,4-galactosyltransferase 3 isoform X1 [K07968; EC 2.4.1.90, 2.4.1.38, 2.4.1.-]
* B4GALT4 (118245195): beta-1,4-galactosyltransferase 4 [K07969; EC 2.4.1.90, 2.4.1.275, 2.4.1.-]
* B3GNT7 (118247108): beta-1,3-N-acetylglucosaminyltransferase 7 [K09664; EC 2.4.1.-]
* 118257899: carbohydrate 6-sulfotransferase 6 [K09671; EC 2.8.2.-]
